9838 (GEMsforTrophicLevels): Leukotriene metabolism (part 2 of 2)
Organism: Camelus dromedarius
170 reactions and 168 genes.

84. HMR_1159, EC 6.2.1.3
   5-oxo-12(R)-hydroxy-eicosa-(8E,10E,14Z)-trienoyl-CoA + AMP + PPi <=> 6,7-dihydro-5-oxo-LTB4 + ATP + CoA  (endoplasmic reticulum)
   Genes: ACSL6 or MEIKIN or ACSL3 or ACSL1 or ACSL4 or ACSBG1 or SLC27A2 or ACSL5 or ACSBG2
   Evidence: PMID 9784915

85. HMR_1152
   5-oxo-6-trans-LTB4 + H+ + NADPH <=> 6,7-dihydro-5-oxo-LTB4 + NADP+  (peroxisome)
   Genes: LOC105096474 or LOC105091879 or LOC105087261 or LOC105087262 or LOC105103641 or ENSCDRG00005010591 or LOC105105287 or ENSCDRG00005013510 or ENSCDRG00005013573 or ENSCDRG00005014670 or LOC105093363 or ENSCDRG00005014805 or ENSCDRG00005015188 or ENSCDRG00005018180 or ENSCDRG00005018244 or LOC105086637 or ENSCDRG00005018413 or ENSCDRG00005019322 or ENSCDRG00005021579 or ENSCDRG00005021586

86. HMR_1156, EC 1.14.14.1
   6,7-dihydro-5-oxo-LTB4 + H+ + NADPH <=> 6,7-dihydro-LTB4 + NADP+  (peroxisome)
   Genes: LOC105096474 or LOC105091879 or LOC105087261 or LOC105087262 or LOC105103641 or ENSCDRG00005010591 or LOC105105287 or ENSCDRG00005013510 or ENSCDRG00005013573 or ENSCDRG00005014670 or LOC105093363 or ENSCDRG00005014805 or ENSCDRG00005015188 or ENSCDRG00005018180 or ENSCDRG00005018244 or LOC105086637 or ENSCDRG00005018413 or ENSCDRG00005019322 or ENSCDRG00005021579 or ENSCDRG00005021586
   Evidence: PMID 9694844

87. HMR_1160, EC 6.2.1.3
   5-oxo-12(R)-hydroxy-eicosa-(8E,10E,14Z)-trienoyl-CoA + AMP + PPi <=> 6,7-dihydro-5-oxo-LTB4 + ATP + CoA  (peroxisome)
   Genes: ACSL6 or MEIKIN or ACSL3 or ACSL1 or ACSL4 or ACSBG1 or SLC27A2 or ACSL5 or ACSBG2
   Evidence: PMID 9784915

88. HMR_1161, EC 1.3.3.6
   5-oxo-12(R)-hydroxy-eicosa-(8E,10E,14Z)-trienoyl-CoA + O2 => 5-oxo-12(R)-hydroxy-eicosa-(2E,8E,10E,14Z)-tetraenoyl-CoA + H2O2  (mitochondria)
   Genes: ACOX3 or ACOX1
   Evidence: PMID 7649996

89. HMR_1163, EC 4.2.1.17
   5-oxo-12(R)-hydroxy-eicosa-(2E,8E,10E,14Z)-tetraenoyl-CoA + H2O => 3(S),12(R)-dihydroxy-5-oxo-eicosa-(8E,10E,14Z)-trienoyl-CoA  (mitochondria)
   Genes: ECHS1 and EHHADH and HADHA
   Evidence: PMID 7649996

90. HMR_1165, EC 1.1.1.35, 1.1.1.211
   3(S),12(R)-dihydroxy-5-oxo-eicosa-(8E,10E,14Z)-trienoyl-CoA + NAD+ => 3,5-dioxo-12(R)-hydroxy-eicosa-(8E,10E,14Z)-trienoyl-CoA + H+ + NADH  (mitochondria)
   Genes: HADHA and HADH and HSD17B10
   Evidence: PMID 7649996

91. HMR_1167, EC 2.3.1.16, 1.1.1.211
   3,5-dioxo-12(R)-hydroxy-eicosa-(8E,10E,14Z)-trienoyl-CoA + CoA => 3-oxo-10(R)-hydroxy-octadeca-(6E,8E,12Z)-trienoyl-CoA + acetyl-CoA  (mitochondria)
   Genes: ACAA2 and HADHA
   Evidence: PMID 7649996

92. HMR_1170, EC 3.1.2.2
   3-oxo-10(R)-hydroxy-octadeca-(6E,8E,12Z)-trienoyl-CoA + H2O => 3-oxo-10(R)-hydroxy-octadeca-(6E,8E,12Z)-trienoate + CoA + H+  (mitochondria)
   Genes: ACOT7 or ENSCDRG00005007214
   Evidence: PMID 11673457

93. HMR_1162, EC 1.3.3.6
   5-oxo-12(R)-hydroxy-eicosa-(8E,10E,14Z)-trienoyl-CoA + O2 => 5-oxo-12(R)-hydroxy-eicosa-(2E,8E,10E,14Z)-tetraenoyl-CoA + H2O2  (peroxisome)
   Genes: ACOX3 or ACOX1
   Evidence: PMID 7649996

94. HMR_1164, EC 4.2.1.17
   5-oxo-12(R)-hydroxy-eicosa-(2E,8E,10E,14Z)-tetraenoyl-CoA + H2O => 3(S),12(R)-dihydroxy-5-oxo-eicosa-(8E,10E,14Z)-trienoyl-CoA  (peroxisome)
   Genes: EHHADH and HADHA and ECI2
   Evidence: PMID 7649996

95. HMR_1166, EC 1.1.1.35, 1.1.1.211
   3(S),12(R)-dihydroxy-5-oxo-eicosa-(8E,10E,14Z)-trienoyl-CoA + NAD+ => 3,5-dioxo-12(R)-hydroxy-eicosa-(8E,10E,14Z)-trienoyl-CoA + H+ + NADH  (peroxisome)
   Genes: EHHADH and HSD17B4 and ACAA1
   Evidence: PMID 7649996

96. HMR_1168, EC 2.3.1.16
   3,5-dioxo-12(R)-hydroxy-eicosa-(8E,10E,14Z)-trienoyl-CoA + CoA => 3-oxo-10(R)-hydroxy-octadeca-(6E,8E,12Z)-trienoyl-CoA + acetyl-CoA  (peroxisome)
   Genes: MYO5B and ACAA1
   Evidence: PMID 7649996

97. HMR_1171, EC 3.1.2.2
   3-oxo-10(R)-hydroxy-octadeca-(6E,8E,12Z)-trienoyl-CoA + H2O => 3-oxo-10(R)-hydroxy-octadeca-(6E,8E,12Z)-trienoate + CoA + H+  (peroxisome)
   Genes: ACOT7 or ENSCDRG00005007214
   Evidence: PMID 11673457

98. HMR_1186
   5-oxo-(6E)-12-epi-LTB4 <=> 5-oxo-12-HETE  (cytosol)
   Evidence: PMID 1326548, 7929234

99. HMR_1190, EC 1.1.1.184
   5-oxo-(6E)-12-epi-LTB4 + H+ + NADPH <=> 6-trans-12-epi-LTB4 + NADP+  (cytosol)
   Genes: LOC105089844 or ENSCDRG00005003078 or CBR3 or LOC105102407
   Evidence: PMID 9694844

100. HMR_1191, EC 1.1.1.184
   5-oxo-(6E)-12-epi-LTB4 + H+ + NADPH <=> 6-trans-12-epi-LTB4 + NADP+  (mitochondria)
   Genes: LOC105089844 or ENSCDRG00005003078 or CBR3 or LOC105102407
   Evidence: PMID 9694844

101. HMR_1192, EC 1.1.1.184
   5-oxo-(6E)-12-epi-LTB4 + H+ + NADPH <=> 6-trans-12-epi-LTB4 + NADP+  (peroxisome)
   Genes: LOC105089844 or ENSCDRG00005003078 or CBR3 or LOC105102407
   Evidence: PMID 9694844

102. HMR_1193, EC 1.14.14.1
   5-oxo-(6E)-12-epi-LTB4 + H+ + NADPH <=> 6,7-dihydro-5-oxo-12-epi-LTB4 + NADP+  (cytosol)
   Genes: LOC105096474 or LOC105091879 or LOC105087261 or LOC105087262 or LOC105103641 or ENSCDRG00005010591 or LOC105105287 or ENSCDRG00005013510 or ENSCDRG00005013573 or ENSCDRG00005014670 or LOC105093363 or ENSCDRG00005014805 or ENSCDRG00005015188 or ENSCDRG00005018180 or ENSCDRG00005018244 or LOC105086637 or ENSCDRG00005018413 or ENSCDRG00005019322 or ENSCDRG00005021579 or ENSCDRG00005021586
   Evidence: PMID 9694844

103. HMR_1197
   6,7-dihydro-12-epi-LTB4 + NADP+ <=> 6,7-dihydro-5-oxo-12-epi-LTB4 + H+ + NADPH  (cytosol)

104. HMR_1200, EC 6.2.1.3
   5-oxo-12(S)-hydroxy-eicosa-(8E,10E,14Z)-trienoyl-CoA + AMP + PPi <=> 6,7-dihydro-5-oxo-12-epi-LTB4 + ATP + CoA  (cytosol)
   Genes: ACSL6 or MEIKIN or ACSL3 or ACSL1 or ACSL4 or ACSBG1 or SLC27A2 or ACSL5 or ACSBG2
   Evidence: PMID 9784915

105. HMR_1194, EC 1.14.14.1
   5-oxo-(6E)-12-epi-LTB4 + H+ + NADPH <=> 6,7-dihydro-5-oxo-12-epi-LTB4 + NADP+  (mitochondria)
   Genes: LOC105096474 or LOC105091879 or LOC105087261 or LOC105087262 or LOC105103641 or ENSCDRG00005010591 or LOC105105287 or ENSCDRG00005013510 or ENSCDRG00005013573 or ENSCDRG00005014670 or LOC105093363 or ENSCDRG00005014805 or ENSCDRG00005015188 or ENSCDRG00005018180 or ENSCDRG00005018244 or LOC105086637 or ENSCDRG00005018413 or ENSCDRG00005019322 or ENSCDRG00005021579 or ENSCDRG00005021586
   Evidence: PMID 9694844

106. HMR_1198
   6,7-dihydro-12-epi-LTB4 + NADP+ <=> 6,7-dihydro-5-oxo-12-epi-LTB4 + H+ + NADPH  (mitochondria)

107. HMR_1201, EC 6.2.1.3
   5-oxo-12(S)-hydroxy-eicosa-(8E,10E,14Z)-trienoyl-CoA + AMP + PPi <=> 6,7-dihydro-5-oxo-12-epi-LTB4 + ATP + CoA  (mitochondria)
   Genes: ACSL6 or MEIKIN or ACSL3 or ACSL1 or ACSL4 or ACSBG1 or SLC27A2 or ACSL5 or ACSBG2
   Evidence: PMID 9784915

108. HMR_1195, EC 1.14.14.1
   5-oxo-(6E)-12-epi-LTB4 + H+ + NADPH <=> 6,7-dihydro-5-oxo-12-epi-LTB4 + NADP+  (endoplasmic reticulum)
   Genes: LOC105096474 or LOC105091879 or LOC105087261 or LOC105087262 or LOC105103641 or ENSCDRG00005010591 or LOC105105287 or ENSCDRG00005013510 or ENSCDRG00005013573 or ENSCDRG00005014670 or LOC105093363 or ENSCDRG00005014805 or ENSCDRG00005015188 or ENSCDRG00005018180 or ENSCDRG00005018244 or LOC105086637 or ENSCDRG00005018413 or ENSCDRG00005019322 or ENSCDRG00005021579 or ENSCDRG00005021586
   Evidence: PMID 9694844

109. HMR_1202, EC 6.2.1.3
   5-oxo-12(S)-hydroxy-eicosa-(8E,10E,14Z)-trienoyl-CoA + AMP + PPi <=> 6,7-dihydro-5-oxo-12-epi-LTB4 + ATP + CoA  (endoplasmic reticulum)
   Genes: ACSL6 or MEIKIN or ACSL3 or ACSL1 or ACSL4 or ACSBG1 or SLC27A2 or ACSL5 or ACSBG2
   Evidence: PMID 9784915

110. HMR_1196, EC 1.14.14.1
   5-oxo-(6E)-12-epi-LTB4 + H+ + NADPH <=> 6,7-dihydro-5-oxo-12-epi-LTB4 + NADP+  (peroxisome)
   Genes: LOC105096474 or LOC105091879 or LOC105087261 or LOC105087262 or LOC105103641 or ENSCDRG00005010591 or LOC105105287 or ENSCDRG00005013510 or ENSCDRG00005013573 or ENSCDRG00005014670 or LOC105093363 or ENSCDRG00005014805 or ENSCDRG00005015188 or ENSCDRG00005018180 or ENSCDRG00005018244 or LOC105086637 or ENSCDRG00005018413 or ENSCDRG00005019322 or ENSCDRG00005021579 or ENSCDRG00005021586
   Evidence: PMID 9694844

111. HMR_1199
   6,7-dihydro-12-epi-LTB4 + NADP+ <=> 6,7-dihydro-5-oxo-12-epi-LTB4 + H+ + NADPH  (peroxisome)

112. HMR_1203, EC 6.2.1.3
   5-oxo-12(S)-hydroxy-eicosa-(8E,10E,14Z)-trienoyl-CoA + AMP + PPi <=> 6,7-dihydro-5-oxo-12-epi-LTB4 + ATP + CoA  (peroxisome)
   Genes: ACSL6 or MEIKIN or ACSL3 or ACSL1 or ACSL4 or ACSBG1 or SLC27A2 or ACSL5 or ACSBG2
   Evidence: PMID 9784915

113. HMR_1204, EC 1.3.3.6
   5-oxo-12(S)-hydroxy-eicosa-(8E,10E,14Z)-trienoyl-CoA + O2 => 5-oxo-12(S)-hydroxy-eicosa-(2E,8E,10E,14Z)-tetraenoyl-CoA + H2O2  (mitochondria)
   Genes: ACOX3 or ACOX1
   Evidence: PMID 7649996

114. HMR_1206, EC 4.2.1.17
   5-oxo-12(S)-hydroxy-eicosa-(2E,8E,10E,14Z)-tetraenoyl-CoA + H2O => 3(S),12(S)-dihydroxy-5-oxo-eicosa-(8E,10E,14Z)-trienoyl-CoA  (mitochondria)
   Genes: ECHS1 and EHHADH and HADHA
   Evidence: PMID 7649996

115. HMR_1208, EC 1.1.1.35, 1.1.1.211
   3(S),12(S)-dihydroxy-5-oxo-eicosa-(8E,10E,14Z)-trienoyl-CoA + NAD+ => 3,5-dioxo-12(S)-hydroxy-eicosa-(8E,10E,14Z)-trienoyl-CoA + H+ + NADH  (mitochondria)
   Genes: HADHA and HADH and HSD17B10
   Evidence: PMID 7649996

116. HMR_1210, EC 2.3.1.16, 1.1.1.211
   3,5-dioxo-12(S)-hydroxy-eicosa-(8E,10E,14Z)-trienoyl-CoA + CoA => 3-oxo-10(S)-hydroxy-octadeca-(6E,8E,12Z)-trienoyl-CoA + acetyl-CoA  (mitochondria)
   Genes: ACAA2 and HADHA
   Evidence: PMID 7649996

117. HMR_1212, EC 3.1.2.2
   3-oxo-10(S)-hydroxy-octadeca-(6E,8E,12Z)-trienoyl-CoA + H2O => 3-oxo-10(S)-hydroxy-octadeca-(6E,8E,12Z)-trienoate + CoA + H+  (mitochondria)
   Genes: ACOT7 or ENSCDRG00005007214
   Evidence: PMID 11673457

118. HMR_1205, EC 1.3.3.6
   5-oxo-12(S)-hydroxy-eicosa-(8E,10E,14Z)-trienoyl-CoA + O2 => 5-oxo-12(S)-hydroxy-eicosa-(2E,8E,10E,14Z)-tetraenoyl-CoA + H2O2  (peroxisome)
   Genes: ACOX3 or ACOX1
   Evidence: PMID 7649996

119. HMR_1207, EC 4.2.1.17
   5-oxo-12(S)-hydroxy-eicosa-(2E,8E,10E,14Z)-tetraenoyl-CoA + H2O => 3(S),12(S)-dihydroxy-5-oxo-eicosa-(8E,10E,14Z)-trienoyl-CoA  (peroxisome)
   Genes: EHHADH and HADHA and ECI2
   Evidence: PMID 7649996

120. HMR_1209, EC 1.1.1.35, 1.1.1.211
   3(S),12(S)-dihydroxy-5-oxo-eicosa-(8E,10E,14Z)-trienoyl-CoA + NAD+ => 3,5-dioxo-12(S)-hydroxy-eicosa-(8E,10E,14Z)-trienoyl-CoA + H+ + NADH  (peroxisome)
   Genes: EHHADH and HSD17B4 and ACAA1
   Evidence: PMID 7649996

121. HMR_1211, EC 2.3.1.16
   3,5-dioxo-12(S)-hydroxy-eicosa-(8E,10E,14Z)-trienoyl-CoA + CoA => 3-oxo-10(S)-hydroxy-octadeca-(6E,8E,12Z)-trienoyl-CoA + acetyl-CoA  (peroxisome)
   Genes: MYO5B and ACAA1
   Evidence: PMID 7649996

122. HMR_1213, EC 3.1.2.2
   3-oxo-10(S)-hydroxy-octadeca-(6E,8E,12Z)-trienoyl-CoA + H2O => 3-oxo-10(S)-hydroxy-octadeca-(6E,8E,12Z)-trienoate + CoA + H+  (peroxisome)
   Genes: ACOT7 or ENSCDRG00005007214
   Evidence: PMID 11673457

123. HMR_1245, EC 1.1.1.184
   20-COOH-10,11-dihydro-LTB4 + NADP+ => 20-COOH-LTB4 + H+ + NADPH  (mitochondria)
   Genes: LOC105089844 or ENSCDRG00005003078 or CBR3 or LOC105102407
   Evidence: PMID 9862787, 8847485

124. HMR_1247
   20-COOH-LTB4 + CoA + FAD + H2O + NAD+ => 18-COOH-LTB4 + acetyl-CoA + FADH2 + H+ + NADH  (mitochondria)

125. HMR_1249, EC 6.2.1.3
   20-COOH-LTB4 + ATP + CoA <=> 20-CoA-20-oxo-LTB4 + AMP + PPi  (mitochondria)
   Genes: ACSL6 or MEIKIN or ACSL3 or ACSL1 or ACSL4 or ACSBG1 or SLC27A2 or ACSL5 or ACSBG2
   Evidence: PMID 9784915

126. HMR_1253, EC 1.3.3.6
   20-CoA-20-oxo-LTB4 + O2 => (18E)-20-oxo-20-CoA-LTB4 + H2O2  (mitochondria)
   Genes: ACOX3 or ACOX1
   Evidence: PMID 12054595

127. HMR_1255, EC 4.2.1.17
   (18E)-20-oxo-20-CoA-LTB4 + H2O => 20-CoA-20-oxo-18r-hydroxy-LTB4  (mitochondria)
   Genes: ECHS1 and EHHADH and HADHA
   Evidence: PMID 12054595

128. HMR_1257, EC 1.1.1.35, 1.1.1.211
   20-CoA-20-oxo-18r-hydroxy-LTB4 + NAD+ => 18,20-dioxo-20-CoA-LTB4 + H+ + NADH  (mitochondria)
   Genes: HADHA and HADH and HSD17B10
   Evidence: PMID 12054595

129. HMR_1259, EC 2.3.1.16, 1.1.1.211
   18,20-dioxo-20-CoA-LTB4 + CoA => 18-CoA-18-oxo-dinor-LTB4 + acetyl-CoA  (mitochondria)
   Genes: ACAA2 and HADHA
   Evidence: PMID 12054595

130. HMR_1261, EC 3.1.2.2
   18-CoA-18-oxo-dinor-LTB4 + H2O => CoA + H+ + omega-carboxy-trinor-LTB4  (mitochondria)
   Genes: ACOT7 or ENSCDRG00005007214
   Evidence: PMID 11673457

131. HMR_1246, EC 1.1.1.184
   20-COOH-10,11-dihydro-LTB4 + NADP+ => 20-COOH-LTB4 + H+ + NADPH  (peroxisome)
   Genes: LOC105089844 or ENSCDRG00005003078 or CBR3 or LOC105102407
   Evidence: PMID 9862787, 8847485

132. HMR_1251, EC 6.2.1.3
   20-COOH-LTB4 + ATP + CoA <=> 20-CoA-20-oxo-LTB4 + AMP + PPi  (peroxisome)
   Genes: ACSL6 or MEIKIN or ACSL3 or ACSL1 or ACSL4 or ACSBG1 or SLC27A2 or ACSL5 or ACSBG2
   Evidence: PMID 9784915

133. HMR_1254, EC 1.3.3.6
   20-CoA-20-oxo-LTB4 + O2 => (18E)-20-oxo-20-CoA-LTB4 + H2O2  (peroxisome)
   Genes: ACOX3 or ACOX1
   Evidence: PMID 12054595

134. HMR_1256, EC 4.2.1.17
   (18E)-20-oxo-20-CoA-LTB4 + H2O => 20-CoA-20-oxo-18r-hydroxy-LTB4  (peroxisome)
   Genes: EHHADH and HADHA and ECI2
   Evidence: PMID 12054595

135. HMR_1258, EC 1.1.1.35, 1.1.1.211
   20-CoA-20-oxo-18r-hydroxy-LTB4 + NAD+ => 18,20-dioxo-20-CoA-LTB4 + H+ + NADH  (peroxisome)
   Genes: EHHADH and HSD17B4 and ACAA1
   Evidence: PMID 12054595

136. HMR_1260, EC 2.3.1.16
   18,20-dioxo-20-CoA-LTB4 + CoA => 18-CoA-18-oxo-dinor-LTB4 + acetyl-CoA  (peroxisome)
   Genes: MYO5B and ACAA1
   Evidence: PMID 12054595

137. HMR_1262, EC 3.1.2.2
   18-CoA-18-oxo-dinor-LTB4 + H2O => CoA + H+ + omega-carboxy-trinor-LTB4  (peroxisome)
   Genes: ACOT7 or ENSCDRG00005007214
   Evidence: PMID 11673457

138. HMR_1250, EC 6.2.1.3
   20-COOH-LTB4 + ATP + CoA <=> 20-CoA-20-oxo-LTB4 + AMP + PPi  (endoplasmic reticulum)
   Genes: ACSL6 or MEIKIN or ACSL3 or ACSL1 or ACSL4 or ACSBG1 or SLC27A2 or ACSL5 or ACSBG2
   Evidence: PMID 9784915

139. HMR_1265, EC 6.2.1.3
   10,11-dihydro-LTB4-CoA + AMP + PPi <=> 10,11-dihydro-LTB4 + ATP + CoA  (endoplasmic reticulum)
   Genes: ACSL6 or MEIKIN or ACSL3 or ACSL1 or ACSL4 or ACSBG1 or SLC27A2 or ACSL5 or ACSBG2
   Evidence: PMID 9784915

140. HMR_1235, EC 1.14.13.30
   10,11-dihydro-LTB4 + H+ + NADPH + O2 => 20-OH-10,11-dihydro-LTB4 + H2O + NADP+  (endoplasmic reticulum)
   Genes: ENSCDRG00005021565 or ENSCDRG00005021568 or ENSCDRG00005021576 or ENSCDRG00005021579 or ENSCDRG00005021586 or ENSCDRG00005021598
   Evidence: PMID 9862787, 8244977

141. HMR_1237, EC 1.14.13.30
   20-OH-10,11-dihydro-LTB4 + H+ + NADPH + O2 => 10,11-dihydro-20-dihydroxy-LTB4 + H2O + NADP+  (endoplasmic reticulum)
   Genes: ENSCDRG00005021565 or ENSCDRG00005021568 or ENSCDRG00005021576 or ENSCDRG00005021579 or ENSCDRG00005021586 or ENSCDRG00005021598
   Evidence: PMID 9862787, 8244977

142. HMR_1239, EC 1.14.13.30
   10,11-dihydro-20-dihydroxy-LTB4 + H+ + NADPH + O2 => 10,11-dihydro-20-trihydroxy-LTB4 + H2O + NADP+  (endoplasmic reticulum)
   Genes: ENSCDRG00005021565 or ENSCDRG00005021568 or ENSCDRG00005021576 or ENSCDRG00005021579 or ENSCDRG00005021586 or ENSCDRG00005021598
   Evidence: PMID 9862787, 8244977

143. HMR_1270, EC 1.3.3.6
   10,11-dihydro-LTB4-CoA + O2 => 5(S),12(R)-dihydroxy-eicosa-2,8-trans-6,14-cis-tetraenoyl-CoA + H2O2  (mitochondria)
   Genes: ACOX3 or ACOX1
   Evidence: PMID 11368003, 9862787

144. HMR_1272, EC 4.2.1.17
   5(S),12(R)-dihydroxy-eicosa-2,8-trans-6,14-cis-tetraenoyl-CoA + H2O => 3(S),5(S),12(R)-trihydroxy-eicosa-8-trans-6,14-cis-trienoyl-CoA  (mitochondria)
   Genes: ECHS1 and EHHADH and HADHA
   Evidence: PMID 11368003, 9862787

145. HMR_1274, EC 1.1.1.35, 1.1.1.211
   3(S),5(S),12(R)-trihydroxy-eicosa-8-trans-6,14-cis-trienoyl-CoA + NAD+ => 3-oxo-5(S),12(R)-dihydroxy-eicosa-8-trans-6,14-cis-trienoyl-CoA + H+ + NADH  (mitochondria)
   Genes: HADHA and HADH and HSD17B10
   Evidence: PMID 11368003, 9862787

146. HMR_1276, EC 2.3.1.16, 1.1.1.211
   3-oxo-5(S),12(R)-dihydroxy-eicosa-8-trans-6,14-cis-trienoyl-CoA + CoA => 3(S),10(R)-OH-octadeca-6-trans-4,12-cis-trienoyl-CoA + acetyl-CoA  (mitochondria)
   Genes: ACAA2 and HADHA
   Evidence: PMID 9862787, 11368003

147. HMR_1278, EC 3.1.2.2
   3(S),10(R)-OH-octadeca-6-trans-4,12-cis-trienoyl-CoA + H2O => 3(S),10(R)-OH-octadeca-6-trans-4,12-cis-trienoate + CoA + H+  (mitochondria)
   Genes: ACOT7 or ENSCDRG00005007214
   Evidence: PMID 11673457

148. HMR_1271, EC 1.3.3.6
   10,11-dihydro-LTB4-CoA + O2 => 5(S),12(R)-dihydroxy-eicosa-2,8-trans-6,14-cis-tetraenoyl-CoA + H2O2  (peroxisome)
   Genes: ACOX3 or ACOX1
   Evidence: PMID 11368003, 9862787

149. HMR_1273, EC 4.2.1.17
   5(S),12(R)-dihydroxy-eicosa-2,8-trans-6,14-cis-tetraenoyl-CoA + H2O => 3(S),5(S),12(R)-trihydroxy-eicosa-8-trans-6,14-cis-trienoyl-CoA  (peroxisome)
   Genes: EHHADH and HADHA and ECI2
   Evidence: PMID 11368003, 9862787

150. HMR_1275, EC 1.1.1.35, 1.1.1.211
   3(S),5(S),12(R)-trihydroxy-eicosa-8-trans-6,14-cis-trienoyl-CoA + NAD+ => 3-oxo-5(S),12(R)-dihydroxy-eicosa-8-trans-6,14-cis-trienoyl-CoA + H+ + NADH  (peroxisome)
   Genes: EHHADH and HSD17B4 and ACAA1
   Evidence: PMID 11368003, 9862787

151. HMR_1277, EC 2.3.1.16
   3-oxo-5(S),12(R)-dihydroxy-eicosa-8-trans-6,14-cis-trienoyl-CoA + CoA => 3(S),10(R)-OH-octadeca-6-trans-4,12-cis-trienoyl-CoA + acetyl-CoA  (peroxisome)
   Genes: MYO5B and ACAA1
   Evidence: PMID 9862787, 11368003

152. HMR_1279, EC 3.1.2.2
   3(S),10(R)-OH-octadeca-6-trans-4,12-cis-trienoyl-CoA + H2O => 3(S),10(R)-OH-octadeca-6-trans-4,12-cis-trienoate + CoA + H+  (peroxisome)
   Genes: ACOT7 or ENSCDRG00005007214
   Evidence: PMID 11673457

153. HMR_1287, EC 1.14.13.34
   H+ + leukotriene E4 + NADPH + O2 => 20-hydroxy-LTE4 + H2O + NADP+  (peroxisome)
   Evidence: PMID 12054595

154. HMR_1288, EC 1.1.1.1
   20-hydroxy-LTE4 + NAD+ => 20-oxo-LTE4 + H+ + NADH  (peroxisome)
   Genes: LOC105089541 or ADH4 or ADH5 or LOC105089543 or ADHFE1
   Evidence: PMID 12054595

155. HMR_1289, EC 1.2.1.3
   20-oxo-LTE4 + H2O + NAD+ => 20-COOH-LTE4 + 2 H+ + NADH  (peroxisome)
   Genes: ALDH7A1 or ALDH9A1 or ALDH2 or ENSCDRG00005016860
   Evidence: PMID 12054595

156. HMR_1290, EC 6.2.1.3
   20-COOH-LTE4-CoA + AMP + PPi <=> 20-COOH-LTE4 + ATP + CoA  (peroxisome)
   Genes: ACSL6 or MEIKIN or ACSL3 or ACSL1 or ACSL4 or ACSBG1 or SLC27A2 or ACSL5 or ACSBG2
   Evidence: PMID 9784915

157. HMR_1291, EC 1.3.3.6
   20-COOH-LTE4-CoA + O2 => (18E)-20-oxo-20-CoA-LTE4 + H2O2  (peroxisome)
   Genes: ACOX3 or ACOX1
   Evidence: PMID 12054595

158. HMR_1292, EC 4.2.1.17
   (18E)-20-oxo-20-CoA-LTE4 + H2O => 18(R)-hydroxy-20-oxo-20-CoA-LTE4  (peroxisome)
   Genes: EHHADH and HADHA and ECI2
   Evidence: PMID 12054595

159. HMR_1293, EC 1.1.1.35, 1.1.1.211
   18(R)-hydroxy-20-oxo-20-CoA-LTE4 + NAD+ => 20-COOH-18-oxo-LTE4-CoA + H+ + NADH  (peroxisome)
   Genes: EHHADH and HSD17B4 and ACAA1
   Evidence: PMID 12054595

160. HMR_1294, EC 2.3.1.16
   20-COOH-18-oxo-LTE4-CoA + CoA => acetyl-CoA + omega-COOH-dinor-LTE4-CoA  (peroxisome)
   Genes: MYO5B and ACAA1
   Evidence: PMID 12054595

161. HMR_1295, EC 3.1.2.2
   18-COOH-LTE4 + CoA + H+ <=> H2O + omega-COOH-dinor-LTE4-CoA  (peroxisome)
   Genes: ACOT7 or ENSCDRG00005007214
   Evidence: PMID 11673457

162. HMR_1296, EC 1.3.3.6
   O2 + omega-COOH-dinor-LTE4-CoA => 18-COOH-(16E)-dinor-LTE5-CoA + H2O2  (peroxisome)
   Genes: ACOX3 or ACOX1 or ACAA1 or ACOX2
   Evidence: PMID 12054595

163. HMR_1297, EC 1.3.1.34
   18-COOH-(15E)-dinor-LTE4-CoA + NADP+ <=> 18-COOH-(16E)-dinor-LTE5-CoA + H+ + NADPH  (peroxisome)
   Genes: DECR2 or DECR1
   Evidence: PMID 12054595

164. HMR_1298, EC 5.3.3.8
   16e-18-oxo-18-CoA-dinor-LTE4 <=> 18-COOH-(15E)-dinor-LTE4-CoA  (peroxisome)
   Genes: EHHADH and HADHA and ECI2
   Evidence: PMID 12054595

165. HMR_1299, EC 4.2.1.17
   16e-18-oxo-18-CoA-dinor-LTE4 + H2O => 16(S)-hydroxy-18-oxo-18-CoA-LTE4  (peroxisome)
   Genes: EHHADH and HADHA and ECI2
   Evidence: PMID 12054595

166. HMR_1300, EC 1.1.1.35, 1.1.1.211
   16(S)-hydroxy-18-oxo-18-CoA-LTE4 + NAD+ => 16,18-oxo-18-CoA-dinor-LTE4 + H+ + NADH  (peroxisome)
   Genes: EHHADH and HSD17B4 and ACAA1
   Evidence: PMID 12054595

167. HMR_1301, EC 2.3.1.16
   16e-18-oxo-18-CoA-dinor-LTE4 + CoA + H2O => acetyl-CoA + 5 H+ + omega-COOH-tetranor-LTE3-CoA  (peroxisome)
   Genes: MYO5B and ACAA1

168. HMR_1302, EC 3.1.2.27, 2.3.1.65
   H+ + H2O + omega-COOH-tetranor-LTE3-CoA => CoA + omega-COOH-tetranor-LTE3  (peroxisome)
   Genes: ACOT8

169. HMR_1303, EC 1.3.3.6
   3 H+ + O2 + omega-COOH-tetranor-LTE3-CoA => (13E)-tetranor-16-oxo-16-CoA-LTE4 + H2O2  (peroxisome)
   Genes: ACOX3 or ACOX1

170. HMR_1304, EC 3.1.2.2
   (13E)-tetranor-16-oxo-16-CoA-LTE4 + H2O => (13E)-tetranor-16-carboxy-LTE4 + CoA + H+  (peroxisome)
   Genes: ACOT7 or ENSCDRG00005007214
   Evidence: PMID 11673457